Organism: Methylorubrum rhodinum. Proteins placed by automatic annotation (unreviewed entries).

Sub-pathway: dTMP from thymine
Step 1 of 2: thymidine phosphorylase (EC 2.4.2.4); pyrimidine-nucleoside phosphorylase (EC 2.4.2.2). Genes: deoA (HNR00_003773, A0A840ZPS8)
  thymidine + phosphate = 2-deoxy-alpha-D-ribose 1-phosphate + thymine [RHEA:16037]

Pathway: dTMP biosynthesis via salvage pathway (pyrimidine metabolism) in Methylorubrum rhodinum.
